Organism: Citrobacter youngae ATCC 29220
Category: Metabolic
Propagated by homology from PW000834

Reactions among these elements:
1. D-glucopyranuronate => aldehydo-D-glucuronate

Proteins:
Transporter; 2-keto-3-deoxygluconate permease; High-affinity gluconate transporter; Mannitol dehydrogenase; Amino-acid acetyltransferase; KHG/KDPG aldolase; Pyruvate dehydrogenase

Genes in the diagram:
gph, CIT292_06394, CIT292_10773, kdgT, CIT292_10548, gntT, CIT292_08935, CIT292_09294, argA, CIT292_09655, CIT292_07205, CIT292_10339, eda, CIT292_07207, CIT292_06821

Compounds and other labels in the diagram:
2-Keto-3-deoxy-6-phosphogluconic acid; 2-Keto-3-deoxy-D-gluconic acid; Adenosine diphosphate; Adenosine triphosphate; aldehydo-D-galacturonate; aldehydo-D-glucuronate; aldehydo-L-galactonate; Benzyl alcohol; Bilirubin diglucuronide; D-Altronate; D-fructuronate; D-glucopyranuronate; D-Glyceraldehyde 3-phosphate; D-mannonate; D-tagaturonate; Hydrogen Ion; NAD; NADH; Protein; Pyruvic acid; Water; Zinc (II) ion

Summary:
Beta-D-glucuronosides, D-glucuronate and D-fructuronate can be used as a source of carbon for E.coli. They are imported into E.coli's periplasmic space by membrane-associated protein (UidC/gusC), and are further imported into cytoplasm by hydrogen symporter. Beta-glucuronides undergoes hydrolysis by beta-D-glucuronidase to form D-glucuronate. D-glucuronate is isomerized by D-glucuronate isomerase to form D-fructuronate. D-fructuronate is further reduced to D-mannonate by D-mannonate oxidoreductase. D-mannonate dehydratase dehydrated to yield 2-dehydro-3-deoxy-D-gluconate. At this point, a common enzyme, 2-keto-3-deoxygluconokinase, phosphorylates 2-dehydro-3-deoxy-D-gluconate to yield 2-dehydro-3-deoxy-D-gluconate-6-phosphate. This product is then process by KHG/KDPG aldolase which in turn produces D-Glyceraldehyde 3-phosphate and Pyruvic Acid which then go into their respective sub pathways: glycolysis and pyruvate dehydrogenase. The pathway can also start from 3 other points: a hydrogen ion symporter (gluconate/fructuronate transporter GntP) of D-fructuronate, a hydrogen ion symporter (Hexuronate transporter) of aldehydo-D-galacturonate that spontaneously turns into D-tagaturonate. This compound can also be obtained by the reaction of aldehydo-L-galactonate with a NAD dependent l-galactonate oxidoreductase resulting in the release of NADH, hydrogen ion. Tagaturonate then undergoes an NADH-dependent reduction to D-altronate through an altronate oxidoreductase. D-altronate undergoes dehydration to yield 2-dehydro-3-deoxy-D-gluconate, the third and last point where the reaction can start from a hydrogen symporter of a 2-dehydro-3-deoy-D-gluconate.

Pathway: Hexuronide and Hexuronate Degradation (PW454809)